Fructose and mannose metabolism - Pyrgilauda ruficollis (rufous-necked snowfinch)
KEGG pathway pruf00051
Organism: Pyrgilauda ruficollis (rufous-necked snowfinch) (Eukaryotes > Animals > Birds > Passeriformes)
Derived from the reference map by orthology, which does not show that the pathway is active here.
Class: Metabolism > Carbohydrate metabolism

GDP-Man biosynthesis, Man => GDP-Man (module M01015, complete in this genome):
1) D-Mannose => D-Mannose 6-phosphate. ATP + D-Mannose <=> ADP + D-Mannose 6-phosphate (R01326, EC 2.7.1.1). Catalysed by hexokinase: 121359742, HK3 (121361418), 121365667, 121365705.
2) D-Mannose 6-phosphate <=> D-Mannose 1-phosphate (R01818, EC 5.4.2.8). Catalysed by phosphomannomutase: PMM2 (121350995), PMM1 (121361195).
3) D-Mannose 1-phosphate => GDP-mannose. GTP + D-Mannose 1-phosphate <=> Diphosphate + GDP-mannose (R00885, EC 2.7.7.13). Catalysed by mannose-1-phosphate guanylyltransferase: GMPPB (121350385), GMPPA (121356791).

GDP-L-Fuc biosynthesis, GDP-Man => GDP-L-Fuc (module M01016, complete in this genome):
1) GDP-mannose => GDP-4-dehydro-6-deoxy-D-mannose. GDP-mannose <=> GDP-4-dehydro-6-deoxy-D-mannose + H2O (R00888, EC 4.2.1.47). Catalysed by GDPmannose 4,6-dehydratase: GMDS (121357797).
2) GDP-4-dehydro-6-deoxy-D-mannose => GDP-L-fucose. GDP-L-fucose + NADP+ <=> GDP-4-dehydro-6-deoxy-D-mannose + NADPH + H+ (R05692, EC 1.1.1.271). Catalysed by GDP-L-fucose synthase: GFUS (121349280).

Further reactions:
* D-Fructose 6-phosphate <=> D-Mannose 6-phosphate. D-Mannose 6-phosphate <=> D-Fructose 6-phosphate (R00772, EC 5.3.1.8). Catalysed by mannose-6-phosphate isomerase: MPI (121365502).
* D-Fructose => D-Fructose 6-phosphate. ATP + D-Fructose <=> ADP + D-Fructose 6-phosphate (R00760, EC 2.7.1.1). Catalysed by hexokinase: 121359742, HK3, 121365667, 121365705.
* D-Fructose 6-phosphate => D-Fructose 1,6-bisphosphate. ATP + D-Fructose 6-phosphate <=> ADP + D-Fructose 1,6-bisphosphate (R00756, EC 2.7.1.11). Catalysed by 6-phosphofructokinase 1: PFKM (121356079), PFKL (121363988), PFKP (121365631).
* D-Fructose 1,6-bisphosphate => D-Fructose 6-phosphate. D-Fructose 1,6-bisphosphate + H2O <=> D-Fructose 6-phosphate + Orthophosphate (R00762, EC 3.1.3.11). Catalysed by fructose-1,6-bisphosphatase I: 121360718, 121360719.
* D-Fructose 1,6-bisphosphate <=> D-Glyceraldehyde 3-phosphate. D-Fructose 1,6-bisphosphate <=> Glycerone phosphate + D-Glyceraldehyde 3-phosphate (R01068, EC 4.1.2.13). Catalysed by fructose-bisphosphate aldolase, class I: 121354599, 121354644, ALDOC (121361807).
* D-Glyceraldehyde 3-phosphate <=> Glycerone phosphate (R01015, EC 5.3.1.1). Catalysed by triosephosphate isomerase (TIM): TPI1 (121351568).
* beta-D-Fructose 2,6-bisphosphate => D-Fructose 6-phosphate. beta-D-Fructose 2,6-bisphosphate + H2O <=> D-Fructose 6-phosphate + Orthophosphate (R00763, EC 3.1.3.46). Catalysed by 6-phosphofructo-2-kinase / fructose-2,6-biphosphatase 3: PFKFB3 (121356390); fructose-2,6-bisphosphatase: TIGAR (121364325); 6-phosphofructo-2-kinase / fructose-2,6-biphosphatase 1: 121363795; 6-phosphofructo-2-kinase / fructose-2,6-biphosphatase 2: PFKFB2 (121349745); 6-phosphofructo-2-kinase / fructose-2,6-biphosphatase 4: 121350496.
* D-Fructose => D-Fructose 1-phosphate. ATP + D-Fructose <=> ADP + D-Fructose 1-phosphate (R00866, EC 2.7.1.3). Catalysed by ketohexokinase: KHK (121360659).
* D-Fructose 1-phosphate <=> Glycerone phosphate + D-Glyceraldehyde (R02568, EC 4.1.2.13). Catalysed by fructose-bisphosphate aldolase, class I: 121354599, 121354644, ALDOC.
* D-Glyceraldehyde => D-Glyceraldehyde 3-phosphate. ATP + D-Glyceraldehyde <=> ADP + D-Glyceraldehyde 3-phosphate (R01059, EC 2.7.1.28). Catalysed by triose/dihydroxyacetone kinase / FAD-AMP lyase (cyclizing): TKFC (121355187).
* beta-D-Fructose 2,6-bisphosphate => beta-D-Fructose 6-phosphate. beta-D-Fructose 2,6-bisphosphate + H2O <=> beta-D-Fructose 6-phosphate + Orthophosphate (R02731, EC 3.1.3.46). Catalysed by 6-phosphofructo-2-kinase / fructose-2,6-biphosphatase 3: PFKFB3; fructose-2,6-bisphosphatase: TIGAR.
* D-Sorbitol <=> D-Fructose. D-Sorbitol + NAD+ <=> D-Fructose + NADH + H+ (R00875, EC 1.1.1.14). Catalysed by L-iditol 2-dehydrogenase: SORD (121354580).
* D-Sorbitol <=> alpha-D-Glucose. D-Sorbitol + NADP+ <=> alpha-D-Glucose + NADPH + H+ (R01787, EC 1.1.1.21). Catalysed by aldehyde reductase: 121362684, 121362699, 121362700, 121362701, 121362702, 121362740.
* L-Fucose => L-Fucose 1-phosphate. ATP + L-Fucose <=> ADP + L-Fucose 1-phosphate (R03161, EC 2.7.1.52). Catalysed by fucokinase: FCSK (121348942).
* L-Fucose 1-phosphate <=> GDP-L-fucose. GTP + L-Fucose 1-phosphate <=> Diphosphate + GDP-L-fucose (R01951, EC 2.7.7.30). Catalysed by fucose-1-phosphate guanylyltransferase: FPGT (121354676).
* L-Fuconate => 2-Dehydro-3-deoxy-L-fuconate. L-Fuconate <=> 2-Dehydro-3-deoxy-L-fuconate + H2O (R03688, EC 4.2.1.68). Catalysed by L-fuconate dehydratase: ENOSF1 (121358987).

Modules complete in this genome:
* GDP-L-Fuc biosynthesis, GDP-Man => GDP-L-Fuc (M01016)
* GDP-Man biosynthesis, Man => GDP-Man (M01015)
* GDP-Man biosynthesis, Fru-6P => GDP-Man (M01000)
